Protein lipoylation via endogenous pathway in Sphingomonas taxi

Class: Protein modification. Proteins placed by automatic annotation (unreviewed entries).

Sub-pathway: protein N(6)-(lipoyl)lysine from octanoyl-[acyl-carrier-protein]
Step 1 of 2: lipoyl(octanoyl) transferase (EC 2.3.1.181). Genes: lipB (MC45_09080, A0A097EFZ7)
  octanoyl-[ACP] + L-lysyl-[protein] = N(6)-octanoyl-L-lysyl-[protein] + holo-[ACP] + H(+) [RHEA:17665]
Step 2 of 2: lipoyl synthase (EC 2.8.1.8). Genes: lipA (MC45_02995, A0A097ED89)
  [[Fe-S] cluster scaffold protein carrying a second [4Fe-4S](2+) cluster] + N(6)-octanoyl-L-lysyl-[protein] + 2 oxidized [2Fe-2S]-[ferredoxin] + 2 S-adenosyl-L-methionine + 4 H(+) = [[Fe-S] cluster scaffold protein] + N(6)-[(R)-dihydrolipoyl]-L-lysyl-[protein] + 4 Fe(3+) + 2 hydrogen sulfide + 2 5'-deoxyadenosine + 2 L-methionine + 2 reduced [2Fe-2S]-[ferredoxin] [RHEA:16585]
